One subsystem of AGORA2 Paludibacter propionicigenes WB4, a genome-scale metabolic model of Paludibacter propionicigenes WB4, version 2.01: 18 reactions and 5 genes.
Reactions are grouped by the subsystem they have in other AGORA2 strains.

1. Hydrolysis of L-alanyl-L-aspartate, EC 3.4.11.23
   L-alanyl-L-aspartate + H2O <=> L-alanine + L-aspartate  (cytoplasm)
   Genes: PALPR_RS03575 or PALPR_RS12390 or PALPR_RS09270 or PALPR_RS12050 or PALPR_RS02365
   MetaNetX MNXR63966

2. Hydrolysis of L-alanyl-L-glutamine, EC 3.4.11.23
   L-alanyl-L-glutamine + H2O <=> L-alanine + L-glutamine  (cytoplasm)
   Genes: PALPR_RS12390 or PALPR_RS03575 or PALPR_RS09270 or PALPR_RS12050 or PALPR_RS02365
   MetaNetX MNXR63967

3. Hydrolysis of L-alanyl-L-glutamate, EC 3.4.11.23
   L-alanyl-L-glutamate + H2O <=> L-alanine + L-glutamate  (cytoplasm)
   Genes: PALPR_RS03575 or PALPR_RS12390 or PALPR_RS09270 or PALPR_RS12050 or PALPR_RS02365
   MetaNetX MNXR46338

4. Hydrolysis of L-alanylglycine, EC 3.4.11.23
   L-alanylglycine + H2O <=> L-alanine + Glycine  (cytoplasm)
   Genes: PALPR_RS03575 or PALPR_RS12390 or PALPR_RS09270 or PALPR_RS12050 or PALPR_RS02365
   MetaNetX MNXR63968

5. Hydrolysis of L-alanyl-L-histidine, EC 3.4.11.23
   L-alanyl-L-histidine + H2O <=> L-alanine + L-histidine  (cytoplasm)
   Genes: PALPR_RS12390 or PALPR_RS03575 or PALPR_RS12050 or PALPR_RS09270 or PALPR_RS02365
   MetaNetX MNXR63969

6. Hydrolysis of L-alanyl-L-leucine, EC 3.4.11.23
   L-alanyl-L-leucine + H2O <=> L-alanine + L-leucine  (cytoplasm)
   Genes: PALPR_RS12390 or PALPR_RS03575 or PALPR_RS09270 or PALPR_RS12050 or PALPR_RS02365
   MetaNetX MNXR14387

7. Hydrolysis of L-alanyl-L-threonine, EC 3.4.11.23
   L-alanyl-L-threonine + H2O <=> L-alanine + L-threonine  (cytoplasm)
   Genes: PALPR_RS03575 or PALPR_RS12390 or PALPR_RS09270 or PALPR_RS12050 or PALPR_RS02365
   MetaNetX MNXR80879

8. Hydrolysis of L-methionyl-L-alanine, EC 3.4.11.23
   H2O + L-methionyl-L-alanine <=> L-alanine + L-methionine  (cytoplasm)
   Genes: PALPR_RS12390 or PALPR_RS03575 or PALPR_RS09270 or PALPR_RS12050 or PALPR_RS02365
   MetaNetX MNXR80876

9. Hydrolysis of Glycyl-L-methionine, EC 3.4.11.23
   Glycyl-L-methionine + H2O <=> Glycine + L-methionine  (cytoplasm)
   Genes: PALPR_RS12390 or PALPR_RS03575 or PALPR_RS09270 or PALPR_RS12050 or PALPR_RS02365
   MetaNetX MNXR63965

10. Hydrolysis of Glycyl-L-asparagine, EC 3.4.11.23
   Glycyl-L-asparagine + H2O <=> L-asparagine + Glycine  (cytoplasm)
   Genes: PALPR_RS12390 or PALPR_RS03575 or PALPR_RS12050 or PALPR_RS09270 or PALPR_RS02365
   MetaNetX MNXR63971

11. Hydrolysis of Glycyl-L-aspartate, EC 3.4.11.23
   Glycyl-L-aspartate + H2O <=> L-aspartate + Glycine  (cytoplasm)
   Genes: PALPR_RS03575 or PALPR_RS12390 or PALPR_RS12050 or PALPR_RS09270 or PALPR_RS02365
   MetaNetX MNXR63975

12. Hydrolysis of Glycyl-L-glutamine, EC 3.4.11.23
   Glycyl-L-glutamine + H2O <=> L-glutamine + Glycine  (cytoplasm)
   Genes: PALPR_RS12390 or PALPR_RS03575 or PALPR_RS12050 or PALPR_RS09270 or PALPR_RS02365
   MetaNetX MNXR63972

13. Hydrolysis of Glycyl-L-glutamate, EC 3.4.11.23
   Glycyl-L-glutamate + H2O <=> L-glutamate + Glycine  (cytoplasm)
   Genes: PALPR_RS12390 or PALPR_RS03575 or PALPR_RS12050 or PALPR_RS09270 or PALPR_RS02365
   MetaNetX MNXR63973

14. Hydrolysis of Glycylleucine, EC 3.4.11.2
   Glycylleucine + H2O <=> Glycine + L-leucine  (cytoplasm)
   Genes: PALPR_RS12390 or PALPR_RS03575 or PALPR_RS12050 or PALPR_RS09270 or PALPR_RS02365
   MetaNetX MNXR100349

15. Hydrolysis of Glycylphenylalanine, EC 3.4.11.2
   Glycylphenylalanine + H2O <=> Glycine + L-phenylalanine  (cytoplasm)
   Genes: PALPR_RS03575 or PALPR_RS12390 or PALPR_RS12050 or PALPR_RS09270 or PALPR_RS02365
   MetaNetX MNXR100357

16. Hydrolysis of Prolylglycine, EC 3.4.13.18
   Glycylproline + H2O <=> Glycine + L-proline  (cytoplasm)
   Genes: PALPR_RS12390 or PALPR_RS03575 or PALPR_RS12050 or PALPR_RS09270 or PALPR_RS02365
   MetaNetX MNXR100360

17. Hydrolysis of Glycyl-L-tyrosine, EC 3.4.11.23
   Glycyl-L-tyrosine + H2O <=> Glycine + L-tyrosine  (cytoplasm)
   Genes: PALPR_RS03575 or PALPR_RS12390 or PALPR_RS12050 or PALPR_RS09270 or PALPR_RS02365
   MetaNetX MNXR29607

18. Gly-Cys aminopeptidase
   Gly-Cys + H2O => L-cysteine + Glycine  (cytoplasm)
   Genes: PALPR_RS03575 or PALPR_RS12390 or PALPR_RS12050 or PALPR_RS09270 or PALPR_RS02365
   MetaNetX MNXR29604

Genes: PALPR_RS03575, PALPR_RS12390, PALPR_RS09270, PALPR_RS12050, PALPR_RS02365

Subsystem: Peptide metabolism